# beta-Lactam resistance - Treponema ruminis
KEGG pathway tri01501
Organism: Treponema ruminis (Prokaryotes > Bacteria > Spirochaetota > Treponema)
Projected from a reference pathway through KEGG orthologs, so not all of it need apply to this organism.
Class: Human Diseases > Drug resistance: antimicrobial

The beta-lactam antibiotics are the most widely used group of antibiotics, which exert their effect by interfering with the structural crosslinking of peptidoglycans in bacterial cell walls. Over the past decades, a rapid increase in the number of beta-lactam-resistant clinical isolates is observed. Bacterial resistance to beta-lactam antibiotics can be achieved by any of the following strategies: producing inactivating enzymes called beta-lactamases, altering the beta-lactam targets of penicillin-binding proteins (PBPs), reducing transport of beta-lactams into the periplasmic space via changes in porins, and using the mechanisms for exclusion of beta-lactams by way of efflux pumps. Resistance may result from intrinsic properties of organisms, through gene mutations, and through plasmid- and transposon-specified genes.

Interactions and regulation (reference wiring, genes placed by orthology)
- beta-Lactam antibiotics inhibits DYE50_08115 [mrcA], mrdA, DYE50_08360 [ftsI] and the complex of DYE50_00915 [acrB] + DYE50_00910 [acrA] + DYE50_00905 [tolC].

Genes
- DYE50_02020: glycoside hydrolase family 3 protein [K01207; EC 3.2.1.52]
- DYE50_03475: glycoside hydrolase family 3 protein [K01207; EC 3.2.1.52]
- DYE50_10000: glycoside hydrolase family 3 protein [K01207; EC 3.2.1.52]
- DYE50_00910: efflux RND transporter periplasmic adaptor subunit [K03585]
- DYE50_00915: AcrB/AcrD/AcrF family protein [K18138]
- DYE50_00905: TolC family protein [K12340]
- DYE50_08115: PBP1A family penicillin-binding protein [K05366; EC 2.4.99.28, 3.4.16.4]
- mrdA (DYE50_06630): penicillin-binding protein 2 [K05515; EC 3.4.16.4]
- DYE50_08360: PASTA domain-containing protein [K03587; EC 3.4.16.4]
